CDP-diacylglycerol biosynthesis in Hypsizygus marmoreus

Class: Phospholipid metabolism. Proteins placed by automatic annotation (unreviewed entries).

Sub-pathway: CDP-diacylglycerol from sn-glycerol 3-phosphate
Step 3 of 3: phosphatidate cytidylyltransferase (EC 2.7.7.41). Genes: Hypma_007891 (A0A369JU96)
  a 1,2-diacyl-sn-glycero-3-phosphate + CTP + H(+) = a CDP-1,2-diacyl-sn-glycerol + diphosphate [RHEA:16229]

Not placed at a step:
Other members. Genes: tamm41 (Hypma_000760, A0A369JF21)
